TRNA-queuosine biosynthesis in Alkalicoccus saliphilus

Class: tRNA modification. Proteins placed by automatic annotation (unreviewed entries).

Member: preQ1 synthase (EC 1.7.1.13). Genes: queF (C6Y45_14915, A0A2T4U2Y1)
  7-aminomethyl-7-carbaguanine + 2 NADP(+) = 7-cyano-7-carbaguanine + 2 NADPH + 3 H(+) [RHEA:13409]
Member: tRNA-guanosine(34) preQ1 transglycosylase (EC 2.4.2.29). Genes: tgt (C6Y45_15275, A0A2T4U2P7)
  7-aminomethyl-7-carbaguanine + guanosine(34) in tRNA = 7-aminomethyl-7-carbaguanosine(34) in tRNA + guanine [RHEA:24104]
Member: S-adenosylmethionine:tRNA ribosyltransferase-isomerase (EC 2.4.99.17). Genes: queA (C6Y45_15280, A0A2T4U2Q1)
  7-aminomethyl-7-carbaguanosine(34) in tRNA + S-adenosyl-L-methionine = epoxyqueuosine(34) in tRNA + adenine + L-methionine + 2 H(+) [RHEA:32155]
Member: epoxyqueuosine reductase (EC 1.17.99.6). Genes: queG (C6Y45_08615, A0A2T4U6K8)
  epoxyqueuosine(34) in tRNA + AH2 = queuosine(34) in tRNA + A + H2O [RHEA:32159]
